Organism: Allobacillus salarius. Proteins placed by automatic annotation (unreviewed entries).

Sub-pathway: UMP from uracil
Step 1 of 1: uracil phosphoribosyltransferase (EC 2.4.2.9). Genes: upp (FPQ13_09050, A0A556PGH3)
  UMP + diphosphate = 5-phospho-alpha-D-ribose 1-diphosphate + uracil [RHEA:13017]

Sub-pathway: UMP from uridine
Step 1 of 1: uridine/cytidine kinase (EC 2.7.1.48). Genes: udk (FPQ13_01605, A0A556PTS3)
  cytidine + ATP = CMP + ADP + H(+) [RHEA:24674]
  uridine + ATP = UMP + ADP + H(+) [RHEA:16825]

Pathway: UMP biosynthesis via salvage pathway (pyrimidine metabolism) in Allobacillus salarius.
